Pathway: SNARE interactions in vesicular transport - Rhincodon typus (whale shark)
KEGG pathway rtp04130
Organism: Rhincodon typus (whale shark) (Eukaryotes > Animals > other Vertebrates > Cartilaginous fishes)
Genes are placed on KEGG's reference pathway by orthology. The organism may not use every step.
Class: Genetic Information Processing > Folding, sorting and degradation

Interactions and regulation (reference wiring, genes placed by orthology):
* vamp3/109919167 [VAMP2] activates the complex of 109937839 [SNAP23] + 109918843 [STX1A]/109922586 [STX1B_2_3]/109936010 [STX1B_2_3].
* vamp4 activates the complex of 109937839 [SNAP23] + 109918843 [STX1A]/109922586 [STX1B_2_3]/109936010 [STX1B_2_3].
* vamp4 activates the complex of stx16 + stx6 + vti1a/vti1b.
* ykt6 activates the complex of vti1a/vti1b + 109924072 [STX7].
* bet1/bet1l activates the complex of 109921055 [SEC22]/109924260 [SEC22] + gosr2 + stx5a.
* 109921055 [SEC22]/109924260 [SEC22] activates the complex of 109928381 [SEC20] + use1 + stx18.

Genes:
* si:ch73-234b20.5 (109911530): vesicle-associated membrane protein 8 isoform X3 [K08512]
* snap29 (109911986): synaptosomal-associated protein 29 [K08509]
* bet1 (109912106): BET1 homolog [K08504]
* vamp7 (109917666): vesicle-associated membrane protein 7 isoform X2 [K08515]
* stx6 (109917831): syntaxin-6 [K08498]
* 109918843: syntaxin-1A-like [K04560]
* vti1a (109919023): vesicle transport through interaction with t-SNAREs homolog 1A isoform X1 [K08493]
* 109919167: vesicle-associated membrane protein 2 [K13504]
* 109921055: vesicle-trafficking protein SEC22b isoform X1 [K08517]
* stx11a (109921767): syntaxin-11a [K08487]
* stx16 (109922339): syntaxin-16 isoform X2 [K08489]
* use1 (109922559): vesicle transport protein USE1 isoform X2 [K08507]
* 109922586: syntaxin-2-like isoform X1 [K08486]
* stx5a (109922959): syntaxin-5a [K08490]
* 109924072: syntaxin-7-like isoform X1 [K08488]
* 109924260: vesicle-trafficking protein SEC22b-like [K08517]
* stx19 (109928356): syntaxin-19 [K08487]
* 109928381: vesicle transport protein SEC20 isoform X3 [K08497]
* bet1l (109928814): BET1-like protein [K08504]
* vamp3 (109933982): vesicle-associated membrane protein 3 [K13505]
* 109936010: syntaxin-1A-like [K08486]
* vamp4 (109936305): vesicle-associated membrane protein 4 [K08513]
* vti1b (109936309): vesicle transport through interaction with t-SNAREs homolog 1B [K08493]
* gosr2 (109937047): Golgi SNAP receptor complex member 2 isoform X1 [K08496]
* 109937839: synaptosomal-associated protein 23-like isoform X1 [K08508]
* stx17 (109938455): syntaxin-17 [K08491]
* stx18 (109939048): syntaxin-18 isoform X1 [K08492]
* ykt6 (125487361): synaptobrevin homolog YKT6 [K08516]
